Coenzyme metabolism > coenzyme A biosynthesis > pantothenate biosynthesis > ketopantoate hydroxymethyltransferase
Anthoceros agrestis, MapMan bin assignment (PLAZA 5.0)

Identifier: 7.4.1.1
Parent bin: Coenzyme metabolism > coenzyme A biosynthesis > pantothenate biosynthesis

Genes assigned to this bin (2):
- AagrBONN_evm.TU.Sc2ySwM_117.1042
- AagrBONN_evm.TU.Sc2ySwM_117.2358
